EMBL GEMs Fervidobacterium changbaicum DSM 17883: Anaplerotic Reactions
Organism: Fervidobacterium changbaicum DSM 17883
3 reactions and 3 genes.
The model file names no subsystems; reactions are grouped by the subsystem or pathway that their identifiers have in BiGG, VMH, KEGG or MetaCyc, so a group may be only a fragment of its pathway.

1. Malic enzyme (NAD), EC 1.1.1.39
   L-Malate + NAD+ => CO2 + NADH + Pyruvate  (cytosol)
   Genes: WP_090222348.1

2. Inorganic diphosphatase, EC 3.6.1.1
   H2O + Diphosphate => H+ + 2 Phosphate  (cytosol)
   Genes: WP_033191930.1

3. Phosphoenolpyruvate carboxykinase, EC 4.1.1.49
   ATP + Oxaloacetate => ADP + CO2 + Phosphoenolpyruvate  (cytosol)
   Genes: WP_033192296.1